Histidine metabolism in Thalassobaculum salexigens DSM 19539
Subsystem of EMBL GEMs Thalassobaculum salexigens DSM 19539, a genome-scale metabolic model of Thalassobaculum salexigens DSM 19539. It holds 16 reactions and 20 genes.
The model file names no subsystems; reactions are grouped by the subsystem or pathway that their identifiers have in BiGG, VMH, KEGG or MetaCyc, so a group may be only a fragment of its pathway.

- Allantoate + H2O <=> (-)-Ureidoglycolate + Urea in the cytosol. Allantoate amidinohydrolase  reversible (EC 3.5.3.4), encoded by WP_051243688.1.
- ATP + Alpha-D-Ribose 5-phosphate <=> AMP + H+ + 5-Phospho-alpha-D-ribose 1-diphosphate in the cytosol. Phosphoribosylpyrophosphate synthetase (EC 2.7.6.1), encoded by WP_028793709.1.
- ATP + 5-Phospho-alpha-D-ribose 1-diphosphate => Diphosphate + 1-(5-Phosphoribosyl)-ATP in the cytosol. ATP phosphoribosyltransferase (EC 2.4.2.17), encoded by WP_038015154.1.
- H2O + 1-(5-Phosphoribosyl)-ATP => H+ + Diphosphate + 1-(5-Phosphoribosyl)-AMP in the cytosol. Phosphoribosyl-ATP pyrophosphatase (EC 3.6.1.31), encoded by WP_028794444.1 or WP_028796138.1.
- H2O + 1-(5-Phosphoribosyl)-AMP => 1-(5-Phosphoribosyl)-5-[(5-phosphoribosylamino)methylideneamino]imidazole-4-carboxamide in the cytosol. Phosphoribosyl-AMP cyclohydrolase (EC 3.5.4.19), encoded by WP_028793691.1 or WP_028794444.1.
- 1-(5-Phosphoribosyl)-5-[(5-phosphoribosylamino)methylideneamino]imidazole-4-carboxamide <=> 5-[(5-phospho-1-deoxyribulos-1-ylamino)methylideneamino]-1-(5-phosphoribosyl)imidazole-4-carboxamide in the cytosol. 1-(5-phosphoribosyl)-5-[(5-phosphoribosylamino)methylideneamino)imidazole-4-carboxamide isomerase (EC 5.3.1.16), encoded by WP_028796136.1.
- L-Glutamine + 5-[(5-phospho-1-deoxyribulos-1-ylamino)methylideneamino]-1-(5-phosphoribosyl)imidazole-4-carboxamide => 5-Amino-1-(5-Phospho-D-ribosyl)imidazole-4-carboxamide + D-erythro-1-(Imidazol-4-yl)glycerol 3-phosphate + L-Glutamate + H+ in the cytosol. Imidazole-glycerol-3-phosphate synthase (EC 4.1.3.-), encoded by WP_028796135.1 and WP_028796137.1.
- D-erythro-1-(Imidazol-4-yl)glycerol 3-phosphate => H2O + 3-(Imidazol-4-yl)-2-oxopropyl phosphate in the cytosol. Imidazoleglycerol-phosphate dehydratase (EC 4.2.1.19), encoded by WP_028796134.1.
- L-Glutamate + 3-(Imidazol-4-yl)-2-oxopropyl phosphate => 2-Oxoglutarate + L-Histidinol phosphate in the cytosol. Histidinol-phosphate transaminase (EC 2.6.1.9), encoded by WP_028796045.1.
- H2O + L-Histidinol phosphate => L-Histidinol + Phosphate in the cytosol. Histidinol-phosphatase (EC 3.1.3.15), encoded by WP_028793947.1.
- H2O + L-Histidinol + 2 NAD+ => 3 H+ + L-Histidine + 2 NADH in the cytosol. Histidinol dehydrogenase (EC 1.1.1.23), encoded by WP_028792729.1 or WP_028795322.1.
- L-Histidine => Ammonium + Urocanate in the cytosol. Histidase r (EC 4.3.1.3), encoded by WP_028794296.1.
- H2O + Urocanate => 4-Imidazolone-5-propanoate in the cytosol. Urocanase (EC 4.2.1.49), encoded by WP_028794295.1.
- H2O + 4-Imidazolone-5-propanoate => H+ + N-Formimidoyl-L-glutamate in the cytosol. Imidazolonepropionase (EC 3.5.2.7), encoded by WP_028793986.1.
- 2 H+ + H2O + N-Formimidoyl-L-glutamate => Ammonia + N-Formyl-L-glutamate in the cytosol. FORGLUIH (EC 3.5.3.13), encoded by WP_038014100.1.
- H2O + N-Formyl-L-glutamate => Formate + L-Glutamate + 2 H+ in the cytosol. N-Formyl-L-glutamate amidohydrolase (EC 3.5.1.68), encoded by WP_028795378.1 or WP_084618922.1.

Genes: WP_051243688.1, WP_038015154.1, WP_038014100.1, WP_028794296.1, WP_028792729.1, WP_028795322.1, WP_028793947.1, WP_028796045.1, WP_028796135.1, WP_028796137.1, WP_028796134.1, WP_028793986.1, WP_028795378.1, WP_084618922.1, WP_028793691.1, WP_028794444.1, WP_028796138.1, WP_028796136.1, WP_028793709.1, WP_028794295.1